Glycerophospholipid metabolism in Alkalispirochaeta odontotermitis JC202
Subsystem of EMBL GEMs Alkalispirochaeta odontotermitis JC202, a genome-scale metabolic model of Alkalispirochaeta odontotermitis JC202. It holds 92 reactions and 9 genes.
The model file names no subsystems; reactions are grouped by the subsystem or pathway that their identifiers have in BiGG, VMH, KEGG or MetaCyc, so a group may be only a fragment of its pathway.

reaction | equation | compartment | EC | gene rule | PMID
2-acyl-glycerophospho-ethanolamine acyltransferase (n-C14:0) | 2-Acyl-sn-glycero-3-phosphoethanolamine (n-C14:0) + ATP + Tetradecanoate (n-C14:0) -> AMP + Phosphatidylethanolamine (ditetradecanoyl, n-C14:0) + Diphosphate | cytosol | - | - | -
2-acyl-glycerophospho-ethanolamine acyltransferase (n-C16:0) | 2-Acyl-sn-glycero-3-phosphoethanolamine (n-C16:0) + ATP + Hexadecanoate (n-C16:0) -> AMP + Phosphatidylethanolamine (dihexadecanoyl, n-C16:0) + Diphosphate | cytosol | 2.3.1.40 | - | -
Acyl-(acyl carrier protein):phosphate acyltransferase (C14:1) | H+ + Phosphate + Cis-tetradec-7-enoyl-[acyl-carrier protein] (n-C14:1) -> Acyl carrier protein + Tetradecanoyl-phosphate (n-C14:1) | cytosol | - | - | -
Acylphosphatase (C14:1) | H2O + Tetradecanoyl-phosphate (n-C14:1) -> 2 H+ + Phosphate + Tetradecenoate (n-C14:1) | cytosol | - | WP_037563458.1 | -
2-acyl-glycerophospho-ethanolamine acyltransferase (n-C14:1) | 2-Acyl-sn-glycero-3-phosphoethanolamine (n-C14:1) + ATP + Tetradecenoate (n-C14:1) -> AMP + Phosphatidylethanolamine (ditetradec-7-enoyl, n-C14:1) + Diphosphate | cytosol | - | - | -
Acyl-(acyl carrier protein):phosphate acyltransferase (C16:1) | H+ + Cis-hexadec-9-enoyl-[acyl-carrier protein] (n-C16:1) + Phosphate -> Acyl carrier protein + Hexadecanoyl-phosphate (n-C16:1) | cytosol | - | - | -
Acyl-phosphate:glycerol-3-phosphate acyltransferase (C16:1) | Glycerol 3-phosphate + Hexadecanoyl-phosphate (n-C16:1) -> 1-hexadec-9-enoyl-sn-glycerol 3-phosphate + H+ + Phosphate | cytosol | - | - | -
1-hexadec-7-enoyl-sn-glycerol 3-phosphate O-acyltransferase (n-C16:1) | 1-hexadec-9-enoyl-sn-glycerol 3-phosphate + Cis-hexadec-9-enoyl-[acyl-carrier protein] (n-C16:1) -> Acyl carrier protein + 1,2-dihexadec-9-enoyl-sn-glycerol 3-phosphate | cytosol | 2.3.1.51 | - | -
CDP-diacylglycerol synthetase (n-C16:1) | CTP + H+ + 1,2-dihexadec-9-enoyl-sn-glycerol 3-phosphate -> CDP-1,2-dihexadec-9-enoylglycerol + Diphosphate | cytosol | 2.7.7.41 | WP_037560386.1 or WP_037563516.1 or WP_081950016.1 | -
Phosphatidylglycerol synthase (n-C16:1) | CDP-1,2-dihexadec-9-enoylglycerol + Glycerol 3-phosphate -> CMP + H+ + Phosphatidylglycerophosphate (dihexadec-9-enoyl, n-C16:1) | cytosol | 2.7.8.5 | - | -
Phosphatidylglycerol phosphate phosphatase (n-C16:1) | H2O + Phosphatidylglycerophosphate (dihexadec-9-enoyl, n-C16:1) -> Phosphatidylglycerol (dihexadec-9-enoyl, n-C16:1) + Phosphate | cytosol | 3.1.3.27 | - | -
Phosphatidylserine syntase (n-C16:1) | CDP-1,2-dihexadec-9-enoylglycerol + L-Serine -> CMP + H+ + Phosphatidylserine (dihexadec-9-enoyl, n-C16:1) | cytosol | 2.7.8.8 | - | -
Phosphatidylserine decarboxylase (n-C16:1) | H+ + Phosphatidylserine (dihexadec-9-enoyl, n-C16:1) -> CO2 + Phosphatidylethanolamine (dihexadec-9enoyl, n-C16:1) | cytosol | 4.1.1.65 | - | -
Acylphosphatase (C16:1) | H2O + Hexadecanoyl-phosphate (n-C16:1) -> 2 H+ + Hexadecenoate (n-C16:1) + Phosphate | cytosol | - | WP_037563458.1 | -
Acyl-(acyl carrier protein):phosphate acyltransferase (C18:1) | H+ + Cis-octadec-11-enoyl-[acyl-carrier protein] (n-C18:1) + Phosphate -> Acyl carrier protein + Octadecanoyl-phosphate (n-C18:1) | cytosol | - | - | -
Acyl-phosphate:glycerol-3-phosphate acyltransferase (C18:1) | Glycerol 3-phosphate + Octadecanoyl-phosphate (n-C18:1) -> 1-octadec-11-enoyl-sn-glycerol 3-phosphate + H+ + Phosphate | cytosol | - | - | -
1-octadec-7-enoyl-sn-glycerol 3-phosphate O-acyltransferase (n-C18:1) | 1-octadec-11-enoyl-sn-glycerol 3-phosphate + Cis-octadec-11-enoyl-[acyl-carrier protein] (n-C18:1) -> Acyl carrier protein + 1,2-dioctadec-11-enoyl-sn-glycerol 3-phosphate | cytosol | 2.3.1.51 | - | -
CDP-diacylglycerol synthetase (n-C18:1) | CTP + H+ + 1,2-dioctadec-11-enoyl-sn-glycerol 3-phosphate -> CDP-1,2-dioctadec-11-enoylglycerol + Diphosphate | cytosol | 2.7.7.41 | WP_037560386.1 or WP_037563516.1 or WP_081950016.1 | -
Phosphatidylglycerol synthase (n-C18:1) | CDP-1,2-dioctadec-11-enoylglycerol + Glycerol 3-phosphate -> CMP + H+ + Phosphatidylglycerophosphate (dioctadec-11-enoyl, n-C18:1) | cytosol | 2.7.8.5 | - | -
Phosphatidylglycerol phosphate phosphatase (n-C18:1) | H2O + Phosphatidylglycerophosphate (dioctadec-11-enoyl, n-C18:1) -> Phosphatidylglycerol (dioctadec-11-enoyl, n-C18:1) + Phosphate | cytosol | 3.1.3.27 | - | -
Acylphosphatase (C18:1) | H2O + Octadecanoyl-phosphate (n-C18:1) -> 2 H+ + Octadecenoate (n-C18:1) + Phosphate | cytosol | - | WP_037563458.1 | -
2-acyl-glycerophospho-ethanolamine acyltransferase (n-C18:1) | 2-Acyl-sn-glycero-3-phosphoethanolamine (n-C18:1) + ATP + Octadecenoate (n-C18:1) -> AMP + Phosphatidylethanolamine (dioctadec-11-enoyl, n-C18:1) + Diphosphate | cytosol | - | - | -
Diacylglycerol kinase (n-C14:0) | 1,2-Diacyl-sn-glycerol (ditetradecanoyl, n-C14:0) + ATP -> ADP + H+ + 1,2-ditetradecanoyl-sn-glycerol 3-phosphate | cytosol | - | - | -
CDP-diacylglycerol synthetase (n-C14:0) | CTP + H+ + 1,2-ditetradecanoyl-sn-glycerol 3-phosphate -> CDP-1,2-ditetradecanoylglycerol + Diphosphate | cytosol | 2.7.7.41 | WP_037560386.1 or WP_037563516.1 or WP_081950016.1 | -
Phosphatidylglycerol synthase (n-C14:0) | CDP-1,2-ditetradecanoylglycerol + Glycerol 3-phosphate -> CMP + H+ + Phosphatidylglycerophosphate (ditetradecanoyl, n-C14:0) | cytosol | - | - | -
Phosphatidylglycerol phosphate phosphatase (n-C14:0) | H2O + Phosphatidylglycerophosphate (ditetradecanoyl, n-C14:0) -> Phosphatidylglycerol (ditetradecanoyl, n-C14:0) + Phosphate | cytosol | - | - | -
Glycerophosphodiester phosphodiesterase (Glycerophosphocholine) | Sn-Glycero-3-phosphocholine + H2O -> Choline + Glycerol 3-phosphate + H+ | cytosol | 3.1.4.46 | WP_037560706.1 | -
Glycerol-3-phosphate acyltransferase (C12:0) | Dodecanoyl-ACP (n-C12:0ACP) + Glycerol 3-phosphate -> 1-dodecanoyl-sn-glycerol 3-phosphate + Acyl carrier protein | cytosol | 2.3.1.15 | - | -
1-tetradecanoyl-sn-glycerol 3-phosphate O-acyltransferase (n-C12:0) | 1-dodecanoyl-sn-glycerol 3-phosphate + Dodecanoyl-ACP (n-C12:0ACP) -> Acyl carrier protein + 1,2-didodecanoyl-sn-glycerol 3-phosphate | cytosol | 2.3.1.51 | - | -
CDP-diacylglycerol synthetase (n-C12:0) | CTP + H+ + 1,2-didodecanoyl-sn-glycerol 3-phosphate -> CDP-1,2-didodecanoylglycerol + Diphosphate | cytosol | 2.7.7.41 | WP_037560386.1 or WP_037563516.1 or WP_081950016.1 | -
Phosphatidylglycerol synthase (n-C12:0) | CDP-1,2-didodecanoylglycerol + Glycerol 3-phosphate -> CMP + H+ + Phosphatidylglycerophosphate (didodecanoyl, n-C12:0) | cytosol | 2.7.8.5 | - | -
Phosphatidylglycerol phosphate phosphatase (n-C14:0) | H2O + Phosphatidylglycerophosphate (didodecanoyl, n-C12:0) -> Phosphatidylglycerol (didodecanoyl, n-C12:0) + Phosphate | cytosol | 3.1.3.27 | - | -
Phosphatidylserine syntase (n-C12:0) | CDP-1,2-didodecanoylglycerol + L-Serine -> CMP + H+ + Phosphatidylserine (didodecanoyl, n-C12:0) | cytosol | 2.7.8.8 | - | -
Phosphatidylserine decarboxylase (n-C12:0) | H+ + Phosphatidylserine (didodecanoyl, n-C12:0) -> CO2 + Phosphatidylethanolamine (didodecanoyl, n-C12:0) | cytosol | 4.1.1.65 | - | -
Glycerol-3-phosphate acyltransferase (C14:1) | Glycerol 3-phosphate + Cis-tetradec-7-enoyl-[acyl-carrier protein] (n-C14:1) -> 1-tetradec-7-enoyl-sn-glycerol 3-phosphate + Acyl carrier protein | cytosol | 2.3.1.15 | - | -
1-tetradec-7-enoyl-sn-glycerol 3-phosphate O-acyltransferase (n-C14:1) | 1-tetradec-7-enoyl-sn-glycerol 3-phosphate + Cis-tetradec-7-enoyl-[acyl-carrier protein] (n-C14:1) -> Acyl carrier protein + 1,2-ditetradec-7-enoyl-sn-glycerol 3-phosphate | cytosol | 2.3.1.51 | - | -
CDP-diacylglycerol synthetase (n-C14:1) | CTP + H+ + 1,2-ditetradec-7-enoyl-sn-glycerol 3-phosphate -> CDP-1,2-ditetradec-7-enoylglycerol + Diphosphate | cytosol | 2.7.7.41 | WP_037563516.1 or WP_081950016.1 | -
CDP-Diacylglycerol pyrophostatase (n-C14:1) | CDP-1,2-ditetradec-7-enoylglycerol + H2O -> CMP + 2 H+ + 1,2-ditetradec-7-enoyl-sn-glycerol 3-phosphate | cytosol | 3.6.1.26 | - | -
Phosphatidylglycerol synthase (n-C14:1) | CDP-1,2-ditetradec-7-enoylglycerol + Glycerol 3-phosphate -> CMP + H+ + Phosphatidylglycerophosphate (ditetradec-7-enoyl, n-C14:1) | cytosol | - | - | -
Phosphatidylglycerol phosphate phosphatase (n-C14:1) | H2O + Phosphatidylglycerophosphate (ditetradec-7-enoyl, n-C14:1) -> Phosphatidylglycerol (ditetradec-7-enoyl, n-C14:1) + Phosphate | cytosol | - | - | -
Glycerol-3-phosphate acyltransferase (C16:0) | Glycerol 3-phosphate + Palmitoyl-ACP (n-C16:0ACP) -> 1-hexadecanoyl-sn-glycerol 3-phosphate + Acyl carrier protein | cytosol | 2.3.1.15 | - | -
1-hexadecanoyl-sn-glycerol 3-phosphate O-acyltransferase (n-C16:0) | 1-hexadecanoyl-sn-glycerol 3-phosphate + Palmitoyl-ACP (n-C16:0ACP) -> Acyl carrier protein + 1,2-dihexadecanoyl-sn-glycerol 3-phosphate | cytosol | 2.3.1.51 | - | -
CDP-diacylglycerol synthetase (n-C16:0) | CTP + H+ + 1,2-dihexadecanoyl-sn-glycerol 3-phosphate -> CDP-1,2-dihexadecanoylglycerol + Diphosphate | cytosol | 2.7.7.41 | WP_037560386.1 or WP_037563516.1 or WP_081950016.1 | -
Phosphatidylglycerol synthase (n-C16:0) | CDP-1,2-dihexadecanoylglycerol + Glycerol 3-phosphate -> CMP + H+ + Phosphatidylglycerophosphate (dihexadecanoyl, n-C16:0) | cytosol | 2.7.8.5 | - | -
Phosphatidylglycerol phosphate phosphatase (n-C16:0) | H2O + Phosphatidylglycerophosphate (dihexadecanoyl, n-C16:0) -> Phosphatidylglycerol (dihexadecanoyl, n-C16:0) + Phosphate | cytosol | 3.1.3.27 | - | -
Glycerol-3-phosphate acyltransferase (C18:0) | Glycerol 3-phosphate + Octadecanoyl-ACP (n-C18:0ACP) -> 1-octadecanoyl-sn-glycerol 3-phosphate + Acyl carrier protein | cytosol | 2.3.1.15 | - | -
1-octadecanoyl-sn-glycerol 3-phosphate O-acyltransferase (n-C18:0) | 1-octadecanoyl-sn-glycerol 3-phosphate + Octadecanoyl-ACP (n-C18:0ACP) -> Acyl carrier protein + 1,2-dioctadecanoyl-sn-glycerol 3-phosphate | cytosol | 2.3.1.51 | - | -
CDP-diacylglycerol synthetase (n-C18:0) | CTP + H+ + 1,2-dioctadecanoyl-sn-glycerol 3-phosphate -> CDP-1,2-dioctadecanoylglycerol + Diphosphate | cytosol | 2.7.7.41 | WP_037560386.1 or WP_037563516.1 or WP_081950016.1 | -
Phosphatidylglycerol synthase (n-C18:0) | CDP-1,2-dioctadecanoylglycerol + Glycerol 3-phosphate -> CMP + H+ + Phosphatidylglycerophosphate (dioctadecanoyl, n-C18:0) | cytosol | 2.7.8.5 | - | -
Phosphatidylglycerol phosphate phosphatase (n-C18:0) | H2O + Phosphatidylglycerophosphate (dioctadecanoyl, n-C18:0) -> Phosphatidylglycerol (dioctadecanoyl, n-C18:0) + Phosphate | cytosol | 3.1.3.27 | - | -
Phosphatidylserine syntase (n-C18:0) | CDP-1,2-dioctadecanoylglycerol + L-Serine -> CMP + H+ + Phosphatidylserine (dioctadecanoyl, n-C18:0) | cytosol | 2.7.8.8 | - | -
Phosphatidylserine decarboxylase (n-C18:0) | H+ + Phosphatidylserine (dioctadecanoyl, n-C18:0) -> CO2 + Phosphatidylethanolamine (dioctadecanoyl, n-C18:0) | cytosol | 4.1.1.65 | - | -
Glycerophosphodiester phosphodiesterase (Glycerophosphoethanolamine) | Sn-Glycero-3-phosphoethanolamine + H2O -> Ethanolamine + Glycerol 3-phosphate + H+ | cytosol | 3.1.4.46 | WP_037560706.1 or WP_037561709.1 or WP_037564006.1 | -
Glycerophosphodiester phosphodiesterase (Glycerophosphoserine) | Glycerophosphoserine + H2O -> Glycerol 3-phosphate + H+ + L-Serine | cytosol | 3.1.4.46 | WP_037560706.1 | -
Glycerophosphodiester phosphodiesterase (Glycerophosphoglycerol) | Glycerophosphoglycerol + H2O -> Glycerol + Glycerol 3-phosphate + H+ | cytosol | 3.1.4.46 | WP_037560706.1 | -
Glycerophosphodiester phosphodiesterase (Glycerophosphoinositol) | Sn-Glycero-3-phospho-1-inositol + H2O -> Glycerol 3-phosphate + H+ + Myo-Inositol | cytosol | 3.1.4.44 | WP_037560706.1 | -
Phospholipase A1 (phosphatidylethanolamine, n-C14:0) (periplasm) | H2O + Phosphatidylethanolamine (ditetradecanoyl, n-C14:0) -> 2-Acyl-sn-glycero-3-phosphoethanolamine (n-C14:0) + H+ + Tetradecanoate (n-C14:0) | periplasm | - | - | -
Phospholipase A1 (phosphatidylethanolamine, n-C14:1) (periplasm) | H2O + Phosphatidylethanolamine (ditetradec-7-enoyl, n-C14:1) -> 2-Acyl-sn-glycero-3-phosphoethanolamine (n-C14:1) + H+ + Tetradecenoate (n-C14:1) | periplasm | - | - | -
Phospholipase A1 (phosphatidylethanolamine, n-C16:0) (periplasm) | H2O + Phosphatidylethanolamine (dihexadecanoyl, n-C16:0) -> 2-Acyl-sn-glycero-3-phosphoethanolamine (n-C16:0) + H+ + Hexadecanoate (n-C16:0) | periplasm | 3.1.1.32 | - | -
Phospholipase A1 (phosphatidylethanolamine, n-C18:1) (periplasm) | H2O + Phosphatidylethanolamine (dioctadec-11-enoyl, n-C18:1) -> 2-Acyl-sn-glycero-3-phosphoethanolamine (n-C18:1) + H+ + Octadecenoate (n-C18:1) | periplasm | - | - | -
Phospholipase A2 (phosphatidylethanolamine, n-C12:0) (periplasm) | H2O + Phosphatidylethanolamine (didodecanoyl, n-C12:0) -> 1-Acyl-sn-glycero-3-phosphoethanolamine (n-C12:0) + Dodecanoate (n-C12:0) + H+ | periplasm | - | - | -
Lysophospholipase L1 (2-acylglycerophosphoethanolamine, n-C12:0) (periplasm) | 1-Acyl-sn-glycero-3-phosphoethanolamine (n-C12:0) + H2O -> Dodecanoate (n-C12:0) + Sn-Glycero-3-phosphoethanolamine + H+ | periplasm | - | WP_052079884.1 | -
Phospholipase A2 (phosphatidylethanolamine, n-C16:1) (periplasm) | H2O + Phosphatidylethanolamine (dihexadec-9enoyl, n-C16:1) -> 1-Acyl-sn-glycero-3-phosphoethanolamine (n-C16:1) + H+ + Hexadecenoate (n-C16:1) | periplasm | - | - | -
Lysophospholipase L1 (2-acylglycerophosphoethanolamine, n-C16:1) (periplasm) | 1-Acyl-sn-glycero-3-phosphoethanolamine (n-C16:1) + H2O -> Sn-Glycero-3-phosphoethanolamine + H+ + Hexadecenoate (n-C16:1) | periplasm | - | WP_052079884.1 | -
Phospholipase A2 (phosphatidylethanolamine, n-C18:0) (periplasm) | H2O + Phosphatidylethanolamine (dioctadecanoyl, n-C18:0) -> 1-Acyl-sn-glycero-3-phosphoethanolamine (n-C18:0) + H+ + Octadecanoate (n-C18:0) | periplasm | - | - | -
Lysophospholipase L1 (2-acylglycerophosphoethanolamine, n-C18:0) (periplasm) | 1-Acyl-sn-glycero-3-phosphoethanolamine (n-C18:0) + H2O -> Sn-Glycero-3-phosphoethanolamine + H+ + Octadecanoate (n-C18:0) | periplasm | - | WP_052079884.1 | -
Phospholipase A2 (phosphatidylglycerol, n-C16:0) (periplasm) | H2O + Phosphatidylglycerol (dihexadecanoyl, n-C16:0) -> 1-Acyl-sn-glycero-3-phosphoglycerol (n-C16:0) + H+ + Hexadecanoate (n-C16:0) | periplasm | - | - | -
Lysophospholipase L1 (2-acylglycerophosphoglycerol, n-C16:0) (periplasm) | 1-Acyl-sn-glycero-3-phosphoglycerol (n-C16:0) + H2O -> Glycerophosphoglycerol + H+ + Hexadecanoate (n-C16:0) | periplasm | - | WP_052079884.1 | -
Sulfite reductase | 5 H+ + 3 Nicotinamide adenine dinucleotide - reduced + Sulfite -> 3 H2O + Hydrogen sulfide + 3 Nicotinamide adenine dinucleotide | cytosol | - | - | -
Cardiolipin hydrolase (periplasm, n-C12:0) | Cardiolipin (tetradodecanoyl, n-C12:0) + H2O -> H+ + 1,2-didodecanoyl-sn-glycerol 3-phosphate + Phosphatidylglycerol (didodecanoyl, n-C12:0) | periplasm | - | - | -
Phospholipase A2 (phosphatidate, n-C12:0) (periplasm) | H2O + 1,2-didodecanoyl-sn-glycerol 3-phosphate -> 1-dodecanoyl-sn-glycerol 3-phosphate + Dodecanoate (n-C12:0) + H+ | periplasm | 3.1.1.4 | - | -
Lysophospholipase L1 (2-acylglycerophosphotidate, n-C12:0) (periplasm) | 1-dodecanoyl-sn-glycerol 3-phosphate + H2O -> Dodecanoate (n-C12:0) + Glycerol 3-phosphate + H+ | periplasm | 3.1.1.5 | WP_052079884.1 | -
Cardiolipin synthase (periplasmic, n-C12:0) | 2 Phosphatidylglycerol (didodecanoyl, n-C12:0) <-> Cardiolipin (tetradodecanoyl, n-C12:0) + Glycerol | periplasm | - | WP_037561146.1 | -
Cardiolipin synthase (periplasmic, n-C14:0) | 2 Phosphatidylglycerol (ditetradecanoyl, n-C14:0) <-> Cardiolipin (tetratetradecanoyl, n-C14:0) + Glycerol | periplasm | - | WP_037561146.1 | -
Cardiolipin hydrolase (periplasm, n-C14:0) | Cardiolipin (tetratetradecanoyl, n-C14:0) + H2O -> H+ + 1,2-ditetradecanoyl-sn-glycerol 3-phosphate + Phosphatidylglycerol (ditetradecanoyl, n-C14:0) | periplasm | - | - | -
Phosphatidate phosphatase (periplasmic, n-C14:0) | H2O + 1,2-ditetradecanoyl-sn-glycerol 3-phosphate -> 1,2-Diacyl-sn-glycerol (ditetradecanoyl, n-C14:0) + Phosphate | periplasm | - | - | -
Cardiolipin synthase (periplasmic, n-C14:1) | 2 Phosphatidylglycerol (ditetradec-7-enoyl, n-C14:1) <-> Cardiolipin (tetratetradec-7-enoyl, n-C14:1) + Glycerol | periplasm | - | WP_037561146.1 | -
Cardiolipin hydrolase (periplasm, n-C14:1) | Cardiolipin (tetratetradec-7-enoyl, n-C14:1) + H2O -> H+ + 1,2-ditetradec-7-enoyl-sn-glycerol 3-phosphate + Phosphatidylglycerol (ditetradec-7-enoyl, n-C14:1) | periplasm | - | - | -
Phospholipase A2 (phosphatidate, n-C14:1) (periplasm) | H2O + 1,2-ditetradec-7-enoyl-sn-glycerol 3-phosphate -> 1-tetradec-7-enoyl-sn-glycerol 3-phosphate + H+ + Tetradecenoate (n-C14:1) | periplasm | 3.1.1.4 | - | -
Lysophospholipase L1 (2-acylglycerophosphotidate, n-C14:1) (periplasm) | 1-tetradec-7-enoyl-sn-glycerol 3-phosphate + H2O -> Glycerol 3-phosphate + H+ + Tetradecenoate (n-C14:1) | periplasm | 3.1.1.5 | WP_052079884.1 | -
Cardiolipin synthase (periplasmic, n-C16:1) | 2 Phosphatidylglycerol (dihexadec-9-enoyl, n-C16:1) <-> Cardiolipin (tetrahexadec-9-enoyl, n-C16:1) + Glycerol | periplasm | - | WP_037561146.1 | -
Cardiolipin hydrolase (periplasm, n-C16:1) | Cardiolipin (tetrahexadec-9-enoyl, n-C16:1) + H2O -> H+ + 1,2-dihexadec-9-enoyl-sn-glycerol 3-phosphate + Phosphatidylglycerol (dihexadec-9-enoyl, n-C16:1) | periplasm | - | - | -
Phospholipase A2 (phosphatidate, n-C16:1) (periplasm) | H2O + 1,2-dihexadec-9-enoyl-sn-glycerol 3-phosphate -> 1-hexadec-9-enoyl-sn-glycerol 3-phosphate + H+ + Hexadecenoate (n-C16:1) | periplasm | - | - | -
Lysophospholipase L1 (2-acylglycerophosphotidate, n-C16:1) (periplasm) | 1-hexadec-9-enoyl-sn-glycerol 3-phosphate + H2O -> Glycerol 3-phosphate + H+ + Hexadecenoate (n-C16:1) | periplasm | - | WP_052079884.1 | -
Cardiolipin synthase (periplasmic, n-C18:0) | 2 Phosphatidylglycerol (dioctadecanoyl, n-C18:0) <-> Cardiolipin (tetraoctadecanoyl, n-C18:0) + Glycerol | periplasm | - | WP_037561146.1 | -
Cardiolipin hydrolase (periplasm, n-C18:0) | Cardiolipin (tetraoctadecanoyl, n-C18:0) + H2O -> H+ + 1,2-dioctadecanoyl-sn-glycerol 3-phosphate + Phosphatidylglycerol (dioctadecanoyl, n-C18:0) | periplasm | - | - | -
Phospholipase A2 (phosphatidate, n-C18:0) (periplasm) | H2O + 1,2-dioctadecanoyl-sn-glycerol 3-phosphate -> 1-octadecanoyl-sn-glycerol 3-phosphate + H+ + Octadecanoate (n-C18:0) | periplasm | 3.1.1.4 | - | -
Lysophospholipase L1 (2-acylglycerophosphotidate, n-C18:0) (periplasm) | 1-octadecanoyl-sn-glycerol 3-phosphate + H2O -> Glycerol 3-phosphate + H+ + Octadecanoate (n-C18:0) | periplasm | 3.1.1.5 | WP_052079884.1 | -
Cardiolipin synthase (periplasmic, n-C18:1) | 2 Phosphatidylglycerol (dioctadec-11-enoyl, n-C18:1) <-> Cardiolipin (tetraoctadec-11-enoyl, n-C18:1) + Glycerol | periplasm | - | WP_037561146.1 | -
Cardiolipin hydrolase (periplasm, n-C18:1) | Cardiolipin (tetraoctadec-11-enoyl, n-C18:1) + H2O -> H+ + 1,2-dioctadec-11-enoyl-sn-glycerol 3-phosphate + Phosphatidylglycerol (dioctadec-11-enoyl, n-C18:1) | periplasm | - | - | -
Phospholipase A2 (phosphatidate, n-C18:1) (periplasm) | H2O + 1,2-dioctadec-11-enoyl-sn-glycerol 3-phosphate -> 1-octadec-11-enoyl-sn-glycerol 3-phosphate + H+ + Octadecenoate (n-C18:1) | periplasm | - | - | -
Lysophospholipase L1 (2-acylglycerophosphotidate, n-C18:1) (periplasm) | 1-octadec-11-enoyl-sn-glycerol 3-phosphate + H2O -> Glycerol 3-phosphate + H+ + Octadecenoate (n-C18:1) | periplasm | - | WP_052079884.1 | -